Acetyl-CoA biosynthesis in Bergeyella cardium

Class: Metabolic intermediate biosynthesis. Proteins placed by automatic annotation (unreviewed entries).

Sub-pathway: acetyl-CoA from acetate
Step 1 of 2: acetate kinase (EC 2.7.2.1). Genes: ackA (DBX24_04225, A0A6P1QUI2)
  acetate + ATP = acetyl phosphate + ADP [RHEA:11352]
Step 2 of 2: phosphate acetyltransferase (EC 2.3.1.8). Genes: DBX24_04220 (A0A6P1QVI3)
  acetyl-CoA + phosphate = acetyl phosphate + CoA [RHEA:19521]
